Riboflavin/FAD biosynthesis in Ichthyobacterium seriolicida JBKA-6

Genome GCF_002369955.1 (Bacteroidota); 7 of 12 orthologous groups present.

- ribA, GTP cyclohydrolase II (COG0807; EC 3.5.4.25): JBKA6_RS03385 (WP_096685859.1, 371 aa)
- RibD1, Diaminohydroxyphosphoribosylaminopyrimidine deaminase (COG0117; EC 3.5.4.26): JBKA6_RS05240 (WP_096686552.1, 354 aa)
- RibD2, 5-amino-6-(5-phosphoribosylamino)uracil reductase (COG1985; EC 1.1.1.193): JBKA6_RS05240 (WP_096686552.1, 354 aa)
- RibB, 3,4-dihydroxy-2-butanone 4-phosphate synthase (COG0108; EC 4.1.99.12): JBKA6_RS03385 (WP_096685859.1, 371 aa)
- RibE, 6,7-dimethyl-8-ribityllumazine synthase (COG0054; EC 2.5.1.78): JBKA6_RS05795 (WP_096686748.1, 167 aa)
- RibC, Riboflavin synthase (COG0307; EC 2.5.1.9): JBKA6_RS05405 (WP_096686614.1, 196 aa)
- RibF1, FAD synthase (COG0196; EC 2.7.7.2): JBKA6_RS02755 (WP_096685642.1, 320 aa)
Not found in this genome: gch3 (COG2429), ArfB (COG1402), RibCA (COG1731), RifK (COG1339), RibL (COG0615)
